# RNA biosynthesis > transcriptional regulation > transcriptional repression

Organism: Musa acuminata
Source: MapMan bin assignment (PLAZA 5.0)

RNA biosynthesis > transcriptional regulation > transcriptional repression > transcriptional co-repressor (TPL/TPR) (12):
Ma01_g01500, Ma01_g08850, Ma02_g01710, Ma03_g14130, Ma04_g04600, Ma04_g05700, Ma04_g09920, Ma04_g11560, Ma04_g12340, Ma06_g23160, Ma06_g38360, Ma11_g05110

RNA biosynthesis > transcriptional regulation > transcriptional repression > transcriptional co-repressor (ECAP) (1):
Ma11_g10090

RNA biosynthesis > transcriptional regulation > transcriptional repression > transcriptional co-repressor (AFP/NINJA) (14):
Ma03_g16440, Ma03_g17310, Ma03_g31600, Ma04_g01070, Ma04_g14350, Ma04_g39350, Ma05_g01400, Ma06_g29200, Ma06_g36870, Ma07_g28200, Ma08_g00880, Ma08_g28030, Ma09_g06820, Ma09_g08990

RNA biosynthesis > transcriptional regulation > transcriptional repression > transcriptional repressor (TIE/SPL) (7):
Ma02_g17100, Ma04_g37720, Ma06_g25620, Ma06_g28440, Ma08_g28010, Ma10_g22160, Ma10_g27860

RNA biosynthesis > transcriptional regulation > transcriptional repression > transcriptional repressor (NF-X1) (2):
Ma02_g20780, Ma07_g12240

RNA biosynthesis > transcriptional regulation > transcriptional repression > LEUNIG-SEUSS repressor complex (18):
Ma02_g22640, Ma11_g06540, Ma02_g05210, Ma01_g23110, Ma05_g16600, Ma07_g05970, Ma05_g28270, Ma07_g08470, Ma01_g03260, Ma01_g05340, Ma10_g08610, Ma05_g09900, Ma01_g09540, Ma03_g02670, Ma10_g16160, Ma04_g23320, Ma06_g03370, Ma06_g19920

RNA biosynthesis > transcriptional regulation > transcriptional repression > PPD-KIX repressor complex (5):
Ma02_g10760, Ma06_g21740, Ma08_g04410, Ma08_g27530, Ma11_g16540

Identifier: 15.5.51
Parent bin: RNA biosynthesis > transcriptional regulation
Child terms with annotated genes: RNA biosynthesis > transcriptional regulation > transcriptional repression > transcriptional co-repressor (TPL/TPR) (12); RNA biosynthesis > transcriptional regulation > transcriptional repression > transcriptional co-repressor (ECAP) (1); RNA biosynthesis > transcriptional regulation > transcriptional repression > transcriptional co-repressor (AFP/NINJA) (14); RNA biosynthesis > transcriptional regulation > transcriptional repression > transcriptional repressor (TIE/SPL) (7); RNA biosynthesis > transcriptional regulation > transcriptional repression > transcriptional repressor (NF-X1) (2); RNA biosynthesis > transcriptional regulation > transcriptional repression > LEUNIG-SEUSS repressor complex (18); RNA biosynthesis > transcriptional regulation > transcriptional repression > PPD-KIX repressor complex (5)
